Pathway: Quorum sensing - Paenibacillus yonginensis
KEGG pathway pyg02024
Organism: Paenibacillus yonginensis (Prokaryotes > Bacteria > Bacilli > Paenibacillus)
Projected from a reference pathway through KEGG orthologs, so not all of it need apply to this organism.
Class: Cellular Processes > Cellular community - prokaryotes

## Interactions and regulation (reference wiring, genes placed by orthology)
AWM70_18470 [spo0F] activates AWM70_10180 [spo0A] by phosphorylation.

## Genes
AWM70_08710: RNA chaperone Hfq [K03666]
AWM70_09805: anthranilate synthase [K01657; EC 4.1.3.27]
AWM70_12040: XRE family transcriptional regulator [K07667]
AWM70_04370: ABC transporter substrate-binding protein [K02055]
AWM70_09205: spermidine/putrescine ABC transporter substrate-binding protein [K02055]
AWM70_04360: polyamine ABC transporter permease [K02053]
AWM70_09220: spermidine/putrescine ABC transporter ATP-binding protein [K02053]
AWM70_04375: ABC transporter permease [K02054]
AWM70_09215: spermidine/putrescine ABC transporter permease [K02054]
AWM70_04365: ABC transporter [K02052]
AWM70_09225: spermidine/putrescine ABC transporter ATP-binding protein [K02052]
AWM70_22090: branched chain amino acid ABC transporter substrate-binding protein [K01999]
AWM70_22095: ABC transporter permease [K01997]
AWM70_22100: branched-chain amino acid ABC transporter permease [K01998]
AWM70_22105: ABC transporter ATP-binding protein [K01995]
AWM70_22110: ABC transporter ATP-binding protein [K01996]
AWM70_19880: AMP-dependent synthetase [K01897; EC 6.2.1.3]
AWM70_07140: Crp/Fnr family transcriptional regulator [K10914]
AWM70_10060: bifunctional diaminohydroxyphosphoribosylaminopyrimidine deaminase/5-amino-6-(5-phosphoribosylamino)uracil reductase [K11752; EC 3.5.4.26, 1.1.1.193]
AWM70_06990: hypothetical protein [K09936]
AWM70_07000: hypothetical protein [K09936]
AWM70_11370: peptide-binding protein [K15580]
AWM70_11365: peptide ABC transporter permease [K15581]
AWM70_11360: diguanylate cyclase [K15582]
AWM70_11355: peptide ABC transporter ATP-binding protein [K15583]
AWM70_11350: peptide ABC transporter ATP-binding protein [K10823]
AWM70_02005: ABC transporter substrate-binding protein [K02035]
AWM70_06645: ABC transporter substrate-binding protein [K02035]
AWM70_13760: peptide ABC transporter substrate-binding protein [K02035]
AWM70_19250: ABC transporter substrate-binding protein [K02035]
AWM70_00435: hypothetical protein [K02033]
AWM70_02010: ABC transporter permease [K02033]
AWM70_06650: diguanylate cyclase [K02033]
AWM70_13755: peptide ABC transporter permease [K02033]
AWM70_19255: diguanylate cyclase [K02033]
AWM70_00430: ABC transporter permease [K02034]
AWM70_02015: peptide ABC transporter permease [K02034]
AWM70_06655: peptide ABC transporter permease [K02034]
AWM70_13750: peptide ABC transporter permease [K02034]
AWM70_19260: peptide ABC transporter permease [K02034]
AWM70_02020: dipeptide/oligopeptide/nickel ABC transporter ATP-binding protein [K02031]
AWM70_06660: dipeptide/oligopeptide/nickel ABC transporter ATP-binding protein [K02031]
AWM70_13770: peptide ABC transporter ATP-binding protein [K02031]
AWM70_19265: dipeptide/oligopeptide/nickel ABC transporter ATP-binding protein [K02031]
AWM70_06665: peptide ABC transporter substrate-binding protein [K02032]
AWM70_13765: dipeptide/oligopeptide/nickel ABC transporter ATP-binding protein [K02032]
AWM70_19270: peptide ABC transporter substrate-binding protein [K02032]
AWM70_19105: hypothetical protein [K03217]
AWM70_16685: preprotein translocase subunit SecE [K03073]
AWM70_18090: preprotein translocase subunit SecG [K03075]
AWM70_16510: preprotein translocase subunit SecY [K03076]
AWM70_13385: preprotein translocase subunit YajC [K03210]
secA (AWM70_17085): preprotein translocase subunit SecA [K03070; EC 7.4.2.8]
AWM70_04705: signal recognition particle-docking protein FtsY [K03110]
AWM70_04720: signal recognition particle [K03106; EC 3.6.5.4]
AWM70_17210: two-component system response regulator [K07692]
AWM70_18470: two-component system response regulator [K02490]
AWM70_10180: sporulation transcription factor Spo0A [K07699]
